Path2Models BMID000000142009: Propanoate metabolism
Organism: Aeropyrum pernix (strain ATCC 700893 / DSM 11879 / JCM 9820 / NBRC 100138 / K1)
14 reactions and 24 genes.
The model assigns no subsystems; reactions are grouped by the KEGG pathway of their KEGG reaction, so a group may be only a fragment of its pathway. Arrows are two-way because the pipeline did not curate directions.

1. Acetyl-CoA:acetyl-CoA C-acetyltransferase, EC 2.3.1.16, 2.3.1.9
   CoA + acetoacetyl-CoA(4-) <-> 2 acetyl-CoA(4-)  (intracellular)
   Genes: APE_0929_1 or APE_RS07075 or APE_2382_1 or APE_RS08010
   KEGG R00238

2. Acetyl-CoA:propanoate CoA-transferase, EC 2.8.3.1
   acetate + propionyl-CoA(4-) <-> acetyl-CoA(4-) + propionate  (intracellular)
   Genes: APE_2468_1
   KEGG R00928

3. ATP:propanoate adenylyltransferase, EC 2.8.3.1, 6.2.1.1, 6.2.1.17
   H(+) + ATP + propionate <-> diphosphate(3-) + propanoyl-AMP(1-)  (intracellular)
   Genes: APE_1346_1 or acs or APE_2604a_1
   KEGG R01354

4. Propionyladenylate:CoA propionyltransferase, EC 6.2.1.1, 6.2.1.17
   H(+) + AMP + propionyl-CoA(4-) <-> CoA + propanoyl-AMP(1-)  (intracellular)
   Genes: APE_1346_1 or acs or APE_2604a_1
   KEGG R00926

5. lactoyl-CoA:propanoate CoA-transferase, EC 2.8.3.1
   (S)-lactate + propionyl-CoA(4-) <-> lactoyl-CoA(4-) + propionate  (intracellular)
   Genes: APE_2468_1
   KEGG R01449

6. beta-alanine:2-oxoglutarate aminotransferase, EC 2.6.1.19, 2.6.1.55
   3-oxopropanoate + L-glutamate <-> beta-alanine zwitterion + 2-oxoglutarate  (intracellular)
   Genes: APE_RS01715 or MetaCyc_GJD6_344_MONOMER
   KEGG R00908

7. L-Alanine:3-oxopropanoate aminotransferase, EC 2.6.1.18
   3-oxopropanoate + L-alanine zwitterion <-> beta-alanine zwitterion + pyruvate  (intracellular)
   Genes: APE_RS01715
   KEGG R00907

8. 2-Hydroxybutane-1,2,3-tricarboxylate hydro-lyase, EC 4.2.1.79
   (2R,3S)-2-methylcitrate <-> (Z)-but-2-ene-1,2,3-tricarboxylate + H2O  (intracellular)
   Genes: APE_2147_1
   KEGG R04424

9. Propanoyl-CoA:(acceptor) 2,3-oxidoreductase, EC 1.3.8.7, 1.3.99.3
   Electron-transferring flavoprotein + propionyl-CoA(4-) <-> a reduced electron-transfer flavoprotein + acryloyl-CoA(4-)  (intracellular)
   Genes: APE_0385_1 or APE_RS02695 or APE_1681_1 or APE_2158_1 or APE_RS07920
   KEGG R04432

10. 3-Hydroxypropionyl-CoA hydro-lyase, EC 4.2.1.116, 4.2.1.17
   H2O + acryloyl-CoA(4-) <-> 3-hydroxypropanoyl-CoA(4-)  (intracellular)
   Genes: MetaCyc_GJD6_1009_MONOMER
   KEGG R03045

11. Propane-1,3-diol:NAD+ 1-oxidoreductase, EC 1.1.1.1, 1.1.1.202
   H(+) + NADH(2-) + propanal <-> propan-1-ol + NAD(+)  (intracellular)
   Genes: MetaCyc_GJD6_1051_MONOMER or MetaCyc_GJD6_1326_MONOMER or MetaCyc_GJD6_1505_MONOMER
   KEGG R02377

12. Succinate:CoA ligase (ADP-forming), EC 6.2.1.4, 6.2.1.5
   ADP + phosphate + succinyl-CoA(5-) <-> CoA + succinate(2-) + ATP  (intracellular)
   Genes: APE_1065_1 or APE_1072_1
   KEGG R00405

13. Succinate:CoA ligase (GDP-forming), EC 6.2.1.4
   H(+) + CoA + succinate(2-) + GTP <-> GDP(2-) + phosphate + succinyl-CoA(5-)  (intracellular)
   Genes: APE_1065_1 or APE_1072_1
   KEGG R00432

14. (R)-Methylmalonyl-CoA CoA-carbonylmutase, EC 5.4.99.2
   succinyl-CoA(5-) <-> (R)-methylmalonyl-CoA(5-)  (intracellular)
   Genes: APE_1686_1 or APE_RS05655
   KEGG R00833

Genes: APE_1065_1, APE_1072_1, APE_0929_1, APE_RS07075, APE_2382_1, APE_RS08010, APE_1686_1, APE_RS05655, APE_RS01715, MetaCyc_GJD6_344_MONOMER, APE_2468_1, APE_2147_1, APE_1346_1, acs, APE_2604a_1, APE_0385_1, APE_RS02695, APE_1681_1, APE_2158_1, APE_RS07920, MetaCyc_GJD6_1051_MONOMER, MetaCyc_GJD6_1326_MONOMER, MetaCyc_GJD6_1505_MONOMER, MetaCyc_GJD6_1009_MONOMER